# Multi-process regulation > G-protein-dependent signalling > heterotrimeric G-protein complex

Organism: Punica granatum
Source: MapMan bin assignment (PLAZA 5.0)

Multi-process regulation > G-protein-dependent signalling > heterotrimeric G-protein complex > canonical component alpha (GPA) (1):
- PGR044G1321

Multi-process regulation > G-protein-dependent signalling > heterotrimeric G-protein complex > non-canonical component alpha (XLG) (4):
- PGR142G4349
- PGR119G2226
- PGR042G3111
- PGR083G0675

Multi-process regulation > G-protein-dependent signalling > heterotrimeric G-protein complex > component beta (1):
- PGR142G3944

Multi-process regulation > G-protein-dependent signalling > heterotrimeric G-protein complex > component gamma (4):
PGR004G0390 PGR042G0876 PGR044G0570 PGR142G4304

Identifier: 27.9.2
Parent bin: Multi-process regulation > G-protein-dependent signalling
Child terms with annotated genes: Multi-process regulation > G-protein-dependent signalling > heterotrimeric G-protein complex > canonical component alpha (GPA) (1); Multi-process regulation > G-protein-dependent signalling > heterotrimeric G-protein complex > non-canonical component alpha (XLG) (4); Multi-process regulation > G-protein-dependent signalling > heterotrimeric G-protein complex > component beta (1); Multi-process regulation > G-protein-dependent signalling > heterotrimeric G-protein complex > component gamma (4)
